A KEGG organism pathway
Organism: Glacieibacterium megasporae (Prokaryotes > Bacteria > Alphaproteobacteria > Glacieibacterium)
Derived from the reference map by orthology, which does not show that the pathway is active here.

## Reactions
* L-Methionine => S-Adenosyl-L-methionine. Orthophosphate + Diphosphate + S-Adenosyl-L-methionine <=> ATP + L-Methionine + H2O (R00177, EC 2.5.1.6). Catalysed by S-adenosylmethionine synthetase: metK (KTC28_08075).
* cis-beta-D-Glucosyl-2-hydroxycinnamate => cis-2-Hydroxycinnamate. cis-beta-D-Glucosyl-2-hydroxycinnamate + H2O <=> cis-2-Hydroxycinnamate + D-Glucose (R04998, EC 3.2.1.21). Catalysed by beta-glucosidase: KTC28_03335, KTC28_04495, KTC28_06085, KTC28_11975; beta-glucosidase: KTC28_03365, KTC28_05100.
* 3-Dehydroshikimate => 3,5-Dehydroshikimate. 3-Dehydroshikimate + NADP+ <=> 3,5-Dehydroshikimate + NADPH + H+ (R12885, EC 1.1.1.25). Catalysed by shikimate dehydrogenase: aroE (KTC28_04105).

The pathway described above: Biosynthesis of various plant secondary metabolites - Glacieibacterium megasporae
KEGG pathway pmea00999
Class: Metabolism > Biosynthesis of other secondary metabolites
